Organism: Veillonella dispar ATCC 17748
Category: Metabolite Pathway / Metabolic
Propagated by homology from SMP0000774

## Description
2,3-Dihydroxybenzoate, also known as 2-pyrochatechuic acid or hypogallic acid, is a phenol compound found in bacteria that can be a component of siderophores. These are compounds that strongly bind iron molecules and allow them to be taken up and used by the bacteria in cases of iron scarcity. An example of a siderophore in E. coli is enterobactin, which can be produced from 2,3-dihydroxybenzoate as part of the enterobactin biosynthesis pathway. In this pathway, chorismate, which is the product of the chorismate biosynthesis pathway, is converted to isochorismate in a reaction catalyzed by isochorismate synthase. Following this, a water molecule is added to isochorismate by isochorismatase, which then removes a pyruvic acid molecule as a byproduct, and forms (2S, 3S)-2,3-dihydroxy-2,3-dihydrobenzoate. Finally, 2,3-dihydro-2,3-dihydroxybenzoate dehydrogenase catalyzes the dehydrogenation of (2S, 3S)-2,3-dihydroxy-2,3-dihydrobenzoate into 2-pyrocatechuric acid (2,3-dihydroxybenzoate), using NAD as a cofactor. 2-Pyrocatechuric acid can then be used as a part of the enterobactin biosynthesis pathway, or it can be converted to 2-carboxymuconate by blue copper oxidase cueO.

## Compounds and other labels in the diagram
(2S,3S)-2,3-dihydroxy-2,3-dihydrobenzoate; 2-Carboxymuconate; 2-Pyrocatechuic acid; Chorismate; Hydrogen Ion; isochorismate; NAD; NADH; Oxygen; Pyruvic acid; Water

## Reactions among these elements
1. Chorismate => isochorismate; catalysed by Isochorismate synthase

Pathway: 2,3-Dihydroxybenzoate Biosynthesis (SMP0364991, PW370847)